Complex: Predicted complex PDK3-PDK4
Organism: Homo sapiens
Complex Portal accession: CPX-13413

Components:
PDK3 ([Pyruvate dehydrogenase (acetyl-transferring)] kinase isozyme 3, mitochondrial, UniProt Q15120)
PDK4 ([Pyruvate dehydrogenase (acetyl-transferring)] kinase isozyme 4, mitochondrial, UniProt Q16654)

hu.MAP: huMAP3_00016.1
Evidence: machine learning method evidence used in automatic assertion (ECO:0008004)